One subsystem of EMBL GEMs Lactobacillus pantheris DSM 15945 JCM 12539 NBRC 106106, a genome-scale metabolic model of Lactobacillus pantheris DSM 15945 JCM 12539 NBRC 106106: 92 reactions and 8 genes.
The model file names no subsystems; reactions are grouped by the subsystem or pathway that their identifiers have in BiGG, VMH, KEGG or MetaCyc, so a group may be only a fragment of its pathway.

- Dodecanoyl-ACP (n-C12:0ACP) + H+ + Phosphate => Acyl carrier protein + Dodecanoly-phosphate (n-C12:0) in the cytosol. Acyl-(acyl carrier protein):phosphate acyltransferase (C12:0), encoded by WP_054651154.1.
- Dodecanoly-phosphate (n-C12:0) + Glycerol 3-phosphate => 1-dodecanoyl-sn-glycerol 3-phosphate + H+ + Phosphate in the cytosol. Acyl-phosphate:glycerol-3-phosphate acyltransferase (C12:0), encoded by WP_054650500.1.
- 1-dodecanoyl-sn-glycerol 3-phosphate + Dodecanoyl-ACP (n-C12:0ACP) => Acyl carrier protein + 1,2-didodecanoyl-sn-glycerol 3-phosphate in the cytosol. 1-tetradecanoyl-sn-glycerol 3-phosphate O-acyltransferase (n-C12:0) (EC 2.3.1.51), no gene assigned.
- CTP + H+ + 1,2-didodecanoyl-sn-glycerol 3-phosphate => CDP-1,2-didodecanoylglycerol + Diphosphate in the cytosol. CDP-diacylglycerol synthetase (n-C12:0) (EC 2.7.7.41), encoded by WP_054648357.1.
- CDP-1,2-didodecanoylglycerol + Glycerol 3-phosphate => CMP + H+ + Phosphatidylglycerophosphate (didodecanoyl, n-C12:0) in the cytosol. Phosphatidylglycerol synthase (n-C12:0) (EC 2.7.8.5), no gene assigned.
- H2O + 1,2-didodecanoyl-sn-glycerol 3-phosphate => 1,2-Diacyl-sn-glycerol (didodecanoyl, n-C12:0) + Phosphate in the cytosol. Phosphatidate phosphatase (n-C12:0), no gene assigned.
- 1,2-Diacyl-sn-glycerol (didodecanoyl, n-C12:0) + ATP => ADP + H+ + 1,2-didodecanoyl-sn-glycerol 3-phosphate in the cytosol. Diacylglycerol kinase (n-C12:0), encoded by WP_054648748.1.
- H+ + Myristoyl-ACP (n-C14:0ACP) + Phosphate => Acyl carrier protein + Tetradecanoyl-phosphate (n-C14:0) in the cytosol. Acyl-(acyl carrier protein):phosphate acyltransferase (C14:0), encoded by WP_054651154.1.
- Glycerol 3-phosphate + Tetradecanoyl-phosphate (n-C14:0) => 1-tetradecanoyl-sn-glycerol 3-phosphate + H+ + Phosphate in the cytosol. Acyl-phosphate:glycerol-3-phosphate acyltransferase (C14:0), encoded by WP_054650500.1.
- 1-tetradecanoyl-sn-glycerol 3-phosphate + Myristoyl-ACP (n-C14:0ACP) => Acyl carrier protein + 1,2-ditetradecanoyl-sn-glycerol 3-phosphate in the cytosol. 1-tetradecanoyl-sn-glycerol 3-phosphate O-acyltransferase (n-C14:0) (EC 2.3.1.51), no gene assigned.
- CTP + H+ + 1,2-ditetradecanoyl-sn-glycerol 3-phosphate => CDP-1,2-ditetradecanoylglycerol + Diphosphate in the cytosol. CDP-diacylglycerol synthetase (n-C14:0) (EC 2.7.7.41), encoded by WP_054648357.1.
- CDP-1,2-ditetradecanoylglycerol + L-Serine => CMP + H+ + Phosphatidylserine (ditetradecanoyl, n-C14:0) in the cytosol. Phosphatidylserine syntase (n-C14:0), no gene assigned.
- H+ + Phosphatidylserine (ditetradecanoyl, n-C14:0) => CO2 + Phosphatidylethanolamine (ditetradecanoyl, n-C14:0) in the cytosol. Phosphatidylserine decarboxylase (n-C14:0), no gene assigned.
- H2O + 1,2-ditetradecanoyl-sn-glycerol 3-phosphate => 1,2-Diacyl-sn-glycerol (ditetradecanoyl, n-C14:0) + Phosphate in the cytosol. Phosphatidate phosphatase (n-C14:0), no gene assigned.
- 1,2-Diacyl-sn-glycerol (ditetradecanoyl, n-C14:0) + ATP => ADP + H+ + 1,2-ditetradecanoyl-sn-glycerol 3-phosphate in the cytosol. Diacylglycerol kinase (n-C14:0), encoded by WP_054648748.1.
- H2O + Tetradecanoyl-phosphate (n-C14:0) => 2 H+ + Phosphate + Tetradecanoate (n-C14:0) in the cytosol. Acylphosphatase (C14:0), encoded by WP_054651776.1.
- H+ + Phosphate + Cis-tetradec-7-enoyl-[acyl-carrier protein] (n-C14:1) => Acyl carrier protein + Tetradecanoyl-phosphate (n-C14:1) in the cytosol. Acyl-(acyl carrier protein):phosphate acyltransferase (C14:1), encoded by WP_054651154.1.
- H2O + Tetradecanoyl-phosphate (n-C14:1) => 2 H+ + Phosphate + Tetradecenoate (n-C14:1) in the cytosol. Acylphosphatase (C14:1), encoded by WP_054651776.1.
- 2-Acyl-sn-glycero-3-phosphoethanolamine (n-C14:1) + ATP + Tetradecenoate (n-C14:1) => AMP + Phosphatidylethanolamine (ditetradec-7-enoyl, n-C14:1) + Diphosphate in the cytosol. 2-acyl-glycerophospho-ethanolamine acyltransferase (n-C14:1), no gene assigned.
- H+ + Palmitoyl-ACP (n-C16:0ACP) + Phosphate => Acyl carrier protein + Hexadecanoyl-phosphate (n-C16:0) in the cytosol. Acyl-(acyl carrier protein):phosphate acyltransferase (C16:0), encoded by WP_054651154.1.
- Glycerol 3-phosphate + Hexadecanoyl-phosphate (n-C16:0) => 1-hexadecanoyl-sn-glycerol 3-phosphate + H+ + Phosphate in the cytosol. Acyl-phosphate:glycerol-3-phosphate acyltransferase (C16:0), encoded by WP_054650500.1.
- 1-hexadecanoyl-sn-glycerol 3-phosphate + Palmitoyl-ACP (n-C16:0ACP) => Acyl carrier protein + 1,2-dihexadecanoyl-sn-glycerol 3-phosphate in the cytosol. 1-hexadecanoyl-sn-glycerol 3-phosphate O-acyltransferase (n-C16:0) (EC 2.3.1.51), no gene assigned.
- CTP + H+ + 1,2-dihexadecanoyl-sn-glycerol 3-phosphate => CDP-1,2-dihexadecanoylglycerol + Diphosphate in the cytosol. CDP-diacylglycerol synthetase (n-C16:0) (EC 2.7.7.41), encoded by WP_054648357.1.
- CDP-1,2-dihexadecanoylglycerol + L-Serine => CMP + H+ + Phosphatidylserine (dihexadecanoyl, n-C16:0) in the cytosol. Phosphatidylserine syntase (n-C16:0) (EC 2.7.8.8), no gene assigned.
- H+ + Phosphatidylserine (dihexadecanoyl, n-C16:0) => CO2 + Phosphatidylethanolamine (dihexadecanoyl, n-C16:0) in the cytosol. Phosphatidylserine decarboxylase (n-C16:0) (EC 4.1.1.65), no gene assigned.
- H2O + 1,2-dihexadecanoyl-sn-glycerol 3-phosphate => 1,2-Diacyl-sn-glycerol (dihexadecanoyl, n-C16:0) + Phosphate in the cytosol. Phosphatidate phosphatase (n-C16:0) (EC 3.1.3.4), no gene assigned.
- 1,2-Diacyl-sn-glycerol (dihexadecanoyl, n-C16:0) + ATP => ADP + H+ + 1,2-dihexadecanoyl-sn-glycerol 3-phosphate in the cytosol. Diacylglycerol kinase (n-C16:0) (EC 2.7.1.107), encoded by WP_054648748.1.
- H2O + Hexadecanoyl-phosphate (n-C16:0) => 2 H+ + Hexadecanoate (n-C16:0) + Phosphate in the cytosol. Acylphosphatase (C16:0), encoded by WP_054651776.1.
- H+ + Cis-hexadec-9-enoyl-[acyl-carrier protein] (n-C16:1) + Phosphate => Acyl carrier protein + Hexadecanoyl-phosphate (n-C16:1) in the cytosol. Acyl-(acyl carrier protein):phosphate acyltransferase (C16:1), encoded by WP_054651154.1.
- Glycerol 3-phosphate + Hexadecanoyl-phosphate (n-C16:1) => 1-hexadec-9-enoyl-sn-glycerol 3-phosphate + H+ + Phosphate in the cytosol. Acyl-phosphate:glycerol-3-phosphate acyltransferase (C16:1), encoded by WP_054650500.1.
- 1-hexadec-9-enoyl-sn-glycerol 3-phosphate + Cis-hexadec-9-enoyl-[acyl-carrier protein] (n-C16:1) => Acyl carrier protein + 1,2-dihexadec-9-enoyl-sn-glycerol 3-phosphate in the cytosol. 1-hexadec-7-enoyl-sn-glycerol 3-phosphate O-acyltransferase (n-C16:1) (EC 2.3.1.51), no gene assigned.
- H2O + Hexadecanoyl-phosphate (n-C16:1) => 2 H+ + Hexadecenoate (n-C16:1) + Phosphate in the cytosol. Acylphosphatase (C16:1), encoded by WP_054651776.1.
- H+ + Octadecanoyl-ACP (n-C18:0ACP) + Phosphate => Acyl carrier protein + Octadecanoyl-phosphate (n-C18:0) in the cytosol. Acyl-(acyl carrier protein):phosphate acyltransferase (C18:0), encoded by WP_054651154.1.
- Glycerol 3-phosphate + Octadecanoyl-phosphate (n-C18:0) => 1-octadecanoyl-sn-glycerol 3-phosphate + H+ + Phosphate in the cytosol. Acyl-phosphate:glycerol-3-phosphate acyltransferase (C18:0), encoded by WP_054650500.1.
- 1-octadecanoyl-sn-glycerol 3-phosphate + Octadecanoyl-ACP (n-C18:0ACP) => Acyl carrier protein + 1,2-dioctadecanoyl-sn-glycerol 3-phosphate in the cytosol. 1-octadecanoyl-sn-glycerol 3-phosphate O-acyltransferase (n-C18:0) (EC 2.3.1.51), no gene assigned.
- CTP + H+ + 1,2-dioctadecanoyl-sn-glycerol 3-phosphate => CDP-1,2-dioctadecanoylglycerol + Diphosphate in the cytosol. CDP-diacylglycerol synthetase (n-C18:0) (EC 2.7.7.41), encoded by WP_054648357.1.
- CDP-1,2-dioctadecanoylglycerol + L-Serine => CMP + H+ + Phosphatidylserine (dioctadecanoyl, n-C18:0) in the cytosol. Phosphatidylserine syntase (n-C18:0) (EC 2.7.8.8), no gene assigned.
- H+ + Phosphatidylserine (dioctadecanoyl, n-C18:0) => CO2 + Phosphatidylethanolamine (dioctadecanoyl, n-C18:0) in the cytosol. Phosphatidylserine decarboxylase (n-C18:0) (EC 4.1.1.65), no gene assigned.
- H2O + 1,2-dioctadecanoyl-sn-glycerol 3-phosphate => 1,2-Diacyl-sn-glycerol (dioctadecanoyl, n-C18:0) + Phosphate in the cytosol. Phosphatidate phosphatase (n-C18:0), no gene assigned.
- 1,2-Diacyl-sn-glycerol (dioctadecanoyl, n-C18:0) + ATP => ADP + H+ + 1,2-dioctadecanoyl-sn-glycerol 3-phosphate in the cytosol. Diacylglycerol kinase (n-C18:0), encoded by WP_054648748.1.
- H+ + Cis-octadec-11-enoyl-[acyl-carrier protein] (n-C18:1) + Phosphate => Acyl carrier protein + Octadecanoyl-phosphate (n-C18:1) in the cytosol. Acyl-(acyl carrier protein):phosphate acyltransferase (C18:1), encoded by WP_054651154.1.
- Glycerol 3-phosphate + Octadecanoyl-phosphate (n-C18:1) => 1-octadec-11-enoyl-sn-glycerol 3-phosphate + H+ + Phosphate in the cytosol. Acyl-phosphate:glycerol-3-phosphate acyltransferase (C18:1), encoded by WP_054650500.1.
- 1-octadec-11-enoyl-sn-glycerol 3-phosphate + Cis-octadec-11-enoyl-[acyl-carrier protein] (n-C18:1) => Acyl carrier protein + 1,2-dioctadec-11-enoyl-sn-glycerol 3-phosphate in the cytosol. 1-octadec-7-enoyl-sn-glycerol 3-phosphate O-acyltransferase (n-C18:1) (EC 2.3.1.51), no gene assigned.
- CTP + H+ + 1,2-dioctadec-11-enoyl-sn-glycerol 3-phosphate => CDP-1,2-dioctadec-11-enoylglycerol + Diphosphate in the cytosol. CDP-diacylglycerol synthetase (n-C18:1) (EC 2.7.7.41), encoded by WP_054648357.1.
- CDP-1,2-dioctadec-11-enoylglycerol + L-Serine => CMP + H+ + Phosphatidylserine (dioctadec-11-enoyl, n-C18:1) in the cytosol. Phosphatidylserine syntase (n-C18:1) (EC 2.7.8.8), no gene assigned.
- H+ + Phosphatidylserine (dioctadec-11-enoyl, n-C18:1) => CO2 + Phosphatidylethanolamine (dioctadec-11-enoyl, n-C18:1) in the cytosol. Phosphatidylserine decarboxylase (n-C18:1) (EC 4.1.1.65), no gene assigned.
- H2O + 1,2-dioctadec-11-enoyl-sn-glycerol 3-phosphate => 1,2-Diacyl-sn-glycerol (dioctadec-11-enoyl, n-C18:1) + Phosphate in the cytosol. Phosphatidate phosphatase (n-C18:1), no gene assigned.
- 1,2-Diacyl-sn-glycerol (dioctadec-11-enoyl, n-C18:1) + ATP => ADP + H+ + 1,2-dioctadec-11-enoyl-sn-glycerol 3-phosphate in the cytosol. Diacylglycerol kinase (n-C18:1), encoded by WP_054648748.1.
- H2O + Octadecanoyl-phosphate (n-C18:1) => 2 H+ + Octadecenoate (n-C18:1) + Phosphate in the cytosol. Acylphosphatase (C18:1), encoded by WP_054651776.1.
- 1,2-Diacyl-sn-glycerol (dihexadec-9-enoyl, n-C16:1) + ATP => ADP + H+ + 1,2-dihexadec-9-enoyl-sn-glycerol 3-phosphate in the cytosol. Diacylglycerol kinase (n-C16:1), encoded by WP_054648748.1.
- 2-dodecanoyl-sn-glycerol 3-phosphate + H2O => Dodecanoate (n-C12:0) + Glycerol 3-phosphate + 2 H+ in the cytosol. Lysophospholipase L2 (2-acylglycerophosphotidate, n-C12:0) (EC 3.1.1.5), no gene assigned.
- 2-Acyl-sn-glycero-3-phosphoethanolamine (n-C12:0) + ATP + Dodecanoate (n-C12:0) => AMP + Phosphatidylethanolamine (didodecanoyl, n-C12:0) + Diphosphate in the cytosol. 2-acyl-glycerophospho-ethanolamine acyltransferase (n-C12:0), no gene assigned.
- Dodecanoyl-ACP (n-C12:0ACP) + Glycerol 3-phosphate => 1-dodecanoyl-sn-glycerol 3-phosphate + Acyl carrier protein in the cytosol. Glycerol-3-phosphate acyltransferase (C12:0) (EC 2.3.1.15), encoded by WP_054651154.1.
- Glycerol 3-phosphate + Myristoyl-ACP (n-C14:0ACP) => 1-tetradecanoyl-sn-glycerol 3-phosphate + Acyl carrier protein in the cytosol. Glycerol-3-phosphate acyltransferase (C14:0) (EC 2.3.1.15), encoded by WP_054651154.1.
- Glycerol 3-phosphate + Palmitoyl-ACP (n-C16:0ACP) => 1-hexadecanoyl-sn-glycerol 3-phosphate + Acyl carrier protein in the cytosol. Glycerol-3-phosphate acyltransferase (C16:0) (EC 2.3.1.15), encoded by WP_054650500.1 or WP_054651154.1.
- Glycerol 3-phosphate + Cis-hexadec-9-enoyl-[acyl-carrier protein] (n-C16:1) => 1-hexadec-9-enoyl-sn-glycerol 3-phosphate + Acyl carrier protein in the cytosol. Glycerol-3-phosphate acyltransferase (C16:1) (EC 2.3.1.15), encoded by WP_054650500.1 or WP_054651154.1.
- Glycerol 3-phosphate + Octadecanoyl-ACP (n-C18:0ACP) => 1-octadecanoyl-sn-glycerol 3-phosphate + Acyl carrier protein in the cytosol. Glycerol-3-phosphate acyltransferase (C18:0) (EC 2.3.1.15), encoded by WP_054650500.1 or WP_054651154.1.
- Glycerol 3-phosphate + Cis-octadec-11-enoyl-[acyl-carrier protein] (n-C18:1) => 1-octadec-11-enoyl-sn-glycerol 3-phosphate + Acyl carrier protein in the cytosol. Glycerol-3-phosphate acyltransferase (C18:1) (EC 2.3.1.15), encoded by WP_054650500.1 or WP_054651154.1.
- Glycerol 3-phosphate + NAD+ <=> Dihydroxyacetone phosphate + H+ + NADH in the cytosol. Glycerol-3-phosphate dehydrogenase (NAD) (EC 1.1.1.94), encoded by WP_054651199.1.
- Glycerol 3-phosphate + Menaquinone 7 => Dihydroxyacetone phosphate + Menaquinol 7 in the cytosol. Glycerol 3 phosphate dehydrogenase  menaquinone 7, encoded by WP_054650742.1.
- 2-tetradecanoyl-sn-glycerol 3-phosphate + H2O => Glycerol 3-phosphate + 2 H+ + Tetradecanoate (n-C14:0) in the cytosol. Lysophospholipase L2 (2-acylglycerophosphotidate, n-C14:0) (EC 3.1.1.5), no gene assigned.
- 2-hexadecanoyl-sn-glycerol 3-phosphate + H2O => Glycerol 3-phosphate + 2 H+ + Hexadecanoate (n-C16:0) in the cytosol. Lysophospholipase L2 (2-acylglycerophosphotidate, n-C16:0) (EC 3.1.1.5), no gene assigned.
- 2-hexadec-9-enoyl-sn-glycerol 3-phosphate + H2O => Glycerol 3-phosphate + 2 H+ + Hexadecenoate (n-C16:1) in the cytosol. Lysophospholipase L2 (2-acylglycerophosphotidate, n-C16:1), no gene assigned.
- 2-octadecanoyl-sn-glycerol 3-phosphate + H2O => Glycerol 3-phosphate + 2 H+ + Octadecanoate (n-C18:0) in the cytosol. Lysophospholipase L2 (2-acylglycerophosphotidate, n-C18:0) (EC 3.1.1.5), no gene assigned.
- 2-octadec-11-enoyl-sn-glycerol 3-phosphate + H2O => Glycerol 3-phosphate + 2 H+ + Octadecenoate (n-C18:1) in the cytosol. Lysophospholipase L2 (2-acylglycerophosphotidate, n-C18:1), no gene assigned.
- 2-Acyl-sn-glycero-3-phosphoethanolamine (n-C14:0) + H2O => Sn-Glycero-3-phosphoethanolamine + H+ + Tetradecanoate (n-C14:0) in the cytosol. Lysophospholipase L2 (2-acylglycerophosphoethanolamine, n-C14:0), no gene assigned.
- Sn-Glycero-3-phosphoethanolamine + H2O => Ethanolamine + Glycerol 3-phosphate + H+ in the cytosol. Glycerophosphodiester phosphodiesterase (Glycerophosphoethanolamine) (EC 3.1.4.46), encoded by WP_082405500.1.
- 2-Acyl-sn-glycero-3-phosphoethanolamine (n-C16:0) + H2O => Sn-Glycero-3-phosphoethanolamine + H+ + Hexadecanoate (n-C16:0) in the cytosol. Lysophospholipase L2 (2-acylglycerophosphoethanolamine, n-C16:0) (EC 3.1.1.5), no gene assigned.
- 2-Acyl-sn-glycero-3-phosphoglycerol (n-C12:0) + H2O => Dodecanoate (n-C12:0) + Glycerophosphoglycerol + H+ in the cytosol. Lysophospholipase L2 (2-acylglycerophosphoglycerol, n-C12:0), no gene assigned.
- Glycerophosphoglycerol + H2O => Glycerol + Glycerol 3-phosphate + H+ in the cytosol. Glycerophosphodiester phosphodiesterase (Glycerophosphoglycerol) (EC 3.1.4.46), encoded by WP_082405500.1.
- H2O + 1,2-dihexadec-9-enoyl-sn-glycerol 3-phosphate => 1,2-Diacyl-sn-glycerol (dihexadec-9-enoyl, n-C16:1) + Phosphate in the periplasm. Phosphatidate phosphatase (periplasmic, n-C16:1), no gene assigned.
- H2O + Phosphatidylglycerophosphate (didodecanoyl, n-C12:0) => Phosphatidylglycerol (didodecanoyl, n-C12:0) + Phosphate in the periplasm. Phosphatidylglycerol phosphate phosphatase (periplasm, n-C14:0) (EC 3.1.3.27), no gene assigned.
- H2O + Phosphatidylglycerol (didodecanoyl, n-C12:0) => 2-Acyl-sn-glycero-3-phosphoglycerol (n-C12:0) + Dodecanoate (n-C12:0) + H+ in the periplasm. Phospholipase A1 (phosphatidylglycerol, n-C12:0) (periplasm), no gene assigned.
- H2O + 1,2-didodecanoyl-sn-glycerol 3-phosphate => 2-dodecanoyl-sn-glycerol 3-phosphate + Dodecanoate (n-C12:0) in the periplasm. Phospholipase A1 (phosphatidate, n-C12:0) (periplasm) (EC 3.1.1.32), no gene assigned.
- H2O + 1,2-ditetradecanoyl-sn-glycerol 3-phosphate => 2-tetradecanoyl-sn-glycerol 3-phosphate + Tetradecanoate (n-C14:0) in the periplasm. Phospholipase A1 (phosphatidate, n-C14:0) (periplasm) (EC 3.1.1.32), no gene assigned.
- H2O + 1,2-dihexadecanoyl-sn-glycerol 3-phosphate => 2-hexadecanoyl-sn-glycerol 3-phosphate + Hexadecanoate (n-C16:0) in the periplasm. Phospholipase A1 (phosphatidate, n-C16:0) (periplasm) (EC 3.1.1.32), no gene assigned.
- H2O + 1,2-dihexadec-9-enoyl-sn-glycerol 3-phosphate => 2-hexadec-9-enoyl-sn-glycerol 3-phosphate + Hexadecenoate (n-C16:1) in the periplasm. Phospholipase A1 (phosphatidate, n-C16:1) (periplasm), no gene assigned.
- H2O + 1,2-dioctadecanoyl-sn-glycerol 3-phosphate => 2-octadecanoyl-sn-glycerol 3-phosphate + Octadecanoate (n-C18:0) in the periplasm. Phospholipase A1 (phosphatidate, n-C18:0) (periplasm) (EC 3.1.1.32), no gene assigned.
- H2O + 1,2-dioctadec-11-enoyl-sn-glycerol 3-phosphate => 2-octadec-11-enoyl-sn-glycerol 3-phosphate + Octadecenoate (n-C18:1) in the periplasm. Phospholipase A1 (phosphatidate, n-C18:1) (periplasm), no gene assigned.
- H2O + Phosphatidylethanolamine (didodecanoyl, n-C12:0) => 2-Acyl-sn-glycero-3-phosphoethanolamine (n-C12:0) + Dodecanoate (n-C12:0) + H+ in the periplasm. Phospholipase A1 (phosphatidylethanolamine, n-C12:0) (periplasm), no gene assigned.
- H2O + Phosphatidylethanolamine (ditetradecanoyl, n-C14:0) => 2-Acyl-sn-glycero-3-phosphoethanolamine (n-C14:0) + H+ + Tetradecanoate (n-C14:0) in the periplasm. Phospholipase A1 (phosphatidylethanolamine, n-C14:0) (periplasm), no gene assigned.
- H2O + Phosphatidylethanolamine (ditetradec-7-enoyl, n-C14:1) => 2-Acyl-sn-glycero-3-phosphoethanolamine (n-C14:1) + H+ + Tetradecenoate (n-C14:1) in the periplasm. Phospholipase A1 (phosphatidylethanolamine, n-C14:1) (periplasm), no gene assigned.
- H2O + Phosphatidylethanolamine (dihexadecanoyl, n-C16:0) => 2-Acyl-sn-glycero-3-phosphoethanolamine (n-C16:0) + H+ + Hexadecanoate (n-C16:0) in the periplasm. Phospholipase A1 (phosphatidylethanolamine, n-C16:0) (periplasm) (EC 3.1.1.32), no gene assigned.
- H2O + Phosphatidylethanolamine (ditetradecanoyl, n-C14:0) => 1-Acyl-sn-glycero-3-phosphoethanolamine (n-C14:0) + H+ + Tetradecanoate (n-C14:0) in the periplasm. Phospholipase A2 (phosphatidylethanolamine, n-C14:0) (periplasm), no gene assigned.
- 1-Acyl-sn-glycero-3-phosphoethanolamine (n-C14:0) + H2O => Sn-Glycero-3-phosphoethanolamine + H+ + Tetradecanoate (n-C14:0) in the periplasm. Lysophospholipase L1 (2-acylglycerophosphoethanolamine, n-C14:0) (periplasm), no gene assigned.
- H2O + Phosphatidylethanolamine (dioctadecanoyl, n-C18:0) => 1-Acyl-sn-glycero-3-phosphoethanolamine (n-C18:0) + H+ + Octadecanoate (n-C18:0) in the periplasm. Phospholipase A2 (phosphatidylethanolamine, n-C18:0) (periplasm), no gene assigned.
- 1-Acyl-sn-glycero-3-phosphoethanolamine (n-C18:0) + H2O => Sn-Glycero-3-phosphoethanolamine + H+ + Octadecanoate (n-C18:0) in the periplasm. Lysophospholipase L1 (2-acylglycerophosphoethanolamine, n-C18:0) (periplasm), no gene assigned.
- H2O + Phosphatidylethanolamine (dioctadec-11-enoyl, n-C18:1) => 1-Acyl-sn-glycero-3-phosphoethanolamine (n-C18:1) + H+ + Octadecenoate (n-C18:1) in the periplasm. Phospholipase A2 (phosphatidylethanolamine, n-C18:1) (periplasm), no gene assigned.
- 1-Acyl-sn-glycero-3-phosphoethanolamine (n-C18:1) + H2O => Sn-Glycero-3-phosphoethanolamine + H+ + Octadecenoate (n-C18:1) in the periplasm. Lysophospholipase L1 (2-acylglycerophosphoethanolamine, n-C18:1) (periplasm), no gene assigned.
- 5 H+ + 3 NADH + Sulfite => 3 H2O + Hydrogen sulfide + 3 NAD+ in the cytosol. Sulfite reductase, no gene assigned.
- 1,2-Diacyl-sn-glycerol (ditetradec-7-enoyl, n-C14:1) + ATP => ADP + H+ + 1,2-ditetradec-7-enoyl-sn-glycerol 3-phosphate in the cytosol. Diacylglycerol kinase (n-C14:1), encoded by WP_054648748.1.
- H2O + 1,2-ditetradec-7-enoyl-sn-glycerol 3-phosphate => 1,2-Diacyl-sn-glycerol (ditetradec-7-enoyl, n-C14:1) + Phosphate in the cytosol. Phosphatidate phosphatase (n-C14:1), no gene assigned.

Genes: WP_054651154.1, WP_054650500.1, WP_054651776.1, WP_054648748.1, WP_054648357.1, WP_054651199.1, WP_054650742.1, WP_082405500.1

Subsystem: Glycerophospholipid metabolism